AGORA2 Alistipes indistinctus YIT 12060: Purine synthesis
Organism: Alistipes indistinctus YIT 12060
12 reactions and 12 genes.

1. adenylsuccinate lyase (ADSL1r), EC 4.3.2.2
   N6-(1,2-Dicarboxyethyl)-AMP <=> AMP + Fumarate  (cytosol)
   Genes: 742725.3.peg.353

2. adenylosuccinate lyase (ADSL2r), EC 4.3.2.2
   (S)-2-[5-Amino-1-(5-phospho-D-ribosyl)imidazole-4-carboxamido]succinate <=> 5-Amino-1-(5-Phospho-D-ribosyl)imidazole-4-carboxamide + Fumarate  (cytosol)
   Genes: 742725.3.peg.353

3. Phosphoribosylaminoimidazolecarboxamide Formyltransferase (AICART), EC 2.1.2.3
   10-Formyltetrahydrofolate + 5-Amino-1-(5-Phospho-D-ribosyl)imidazole-4-carboxamide <=> 5-Formamido-1-(5-phospho-D-ribosyl)imidazole-4-carboxamide + 5,6,7,8-Tetrahydrofolate  (cytosol)
   Genes: 742725.3.1387_12.peg

4. IMP Cyclohydrolase (IMPC), EC 2.1.2.3, 3.5.4.10
   Water + IMP <=> 5-Formamido-1-(5-phospho-D-ribosyl)imidazole-4-carboxamide  (cytosol)
   Genes: 742725.3.1387_12.peg

5. Glutamine Phosphoribosyldiphosphate Amidotransferase (GLUPRT), EC 2.4.2.14
   L-glutamine + Water + 5-Phospho-alpha-D-ribose 1-diphosphate => L-glutamate + Diphosphate + 5-Phospho-beta-D-ribosylamine  (cytosol)
   Genes: 742725.3.1310.peg or 742725.3.1314.peg

6. phosphoribosylglycinamide synthetase (PRAGS), EC 6.3.4.13
   ATP + Glycine + 5-Phospho-beta-D-ribosylamine => ADP + N1-(5-Phospho-D-ribosyl)glycinamide + proton + hydrogenphosphate  (cytosol)
   Genes: 742725.3.142.peg

7. phosphoribosylglycinamide formyltransferase, irreversible (GARFTi), EC 2.1.2.2
   10-Formyltetrahydrofolate + N1-(5-Phospho-D-ribosyl)glycinamide => N2-Formyl-N1-(5-phospho-D-ribosyl)glycinamide + proton + 5,6,7,8-Tetrahydrofolate  (cytosol)
   Genes: 742725.3.1911_4.peg or 742725.3.755_3.peg

8. Phosphoribosylformylglycinamidine Synthase (PRFGS), EC 6.3.5.3
   ATP + N2-Formyl-N1-(5-phospho-D-ribosyl)glycinamide + L-glutamine + Water => ADP + 2-(Formamido)-N1-(5-phospho-D-ribosyl)acetamidine + L-glutamate + proton + hydrogenphosphate  (cytosol)
   Genes: 742725.3.1263_5_6.peg or 742725.3.1263_5_6.peg

9. phosphoribosylaminoimidazole synthase (PRAIS), EC 6.3.3.1
   ATP + 2-(Formamido)-N1-(5-phospho-D-ribosyl)acetamidine => ADP + 5-amino-1-(5-phospho-D-ribosyl)imidazole + 2 proton + hydrogenphosphate  (cytosol)
   Genes: 742725.3.1242_8.peg

10. Phosphoribosylaminoimidazole carboxylase (AIRC4), EC 4.1.1.21
   5-amino-1-(5-phospho-D-ribosyl)imidazole + ATP + Bicarbonate => 5-amino-1-(5-phospho-D-ribosyl)imidazole-4-carboxylate + ADP + proton + hydrogenphosphate  (cytosol)
   Genes: 742725.3.1959_22.peg

11. phosphoribosylaminoimidazolesuccinocarboxamide synthase (PRASCSi), EC 6.3.2.6
   5-amino-1-(5-phospho-D-ribosyl)imidazole-4-carboxylate + L-aspartate + ATP => (S)-2-[5-Amino-1-(5-phospho-D-ribosyl)imidazole-4-carboxamido]succinate + ADP + proton + hydrogenphosphate  (cytosol)
   Genes: 742725.3.1399_10.peg

12. GAR transformylase-T (GART), EC 2.1.2.-
   ATP + Formate + N1-(5-Phospho-D-ribosyl)glycinamide => ADP + N2-Formyl-N1-(5-phospho-D-ribosyl)glycinamide + proton + hydrogenphosphate  (cytosol)
   Genes: g.27472.CDS.1281